Pyruvate metabolism - Marinibacterium sp. SX1
KEGG pathway masx00620
Organism: Marinibacterium sp. SX1 (Prokaryotes > Bacteria > Alphaproteobacteria > Marinibacterium)
Derived from the reference map by orthology, which does not show that the pathway is active here.
Only part of this genome's gene assignments is listed here.
Class: Metabolism > Carbohydrate metabolism

## Reactions
Enzyme N6-(dihydrolipoyl)lysine <=> Enzyme N6-(lipoyl)lysine. Enzyme N6-(dihydrolipoyl)lysine + NAD+ <=> Enzyme N6-(lipoyl)lysine + NADH + H+ (R07618, EC 1.8.1.4). Catalysed by dihydrolipoyl dehydrogenase: lpdA (ACK3BB_15415), lpdA (ACK3BB_20320).
Oxaloacetate <=> (S)-Malate. (S)-Malate + NAD+ <=> Oxaloacetate + NADH + H+ (R00342, EC 1.1.1.37). Catalysed by malate dehydrogenase: mdh (ACK3BB_20275).
Phosphoenolpyruvate => Pyruvate. ATP + Pyruvate <=> ADP + Phosphoenolpyruvate (R00200, EC 2.7.1.40). Catalysed by pyruvate kinase: pyk (ACK3BB_05040).
Acetate <=> Acetyl adenylate. ATP + Acetate <=> Diphosphate + Acetyl adenylate (R00316, EC 6.2.1.1). Catalysed by acetyl-CoA synthetase: acs (ACK3BB_14910).
Acetyl adenylate <=> Acetyl-CoA. Acetyl adenylate + CoA <=> AMP + Acetyl-CoA (R00236, EC 6.2.1.1). Catalysed by acetyl-CoA synthetase: acs.
Acetyl-CoA => Malonyl-CoA. ATP + Acetyl-CoA + HCO3- <=> ADP + Orthophosphate + Malonyl-CoA (R00742, EC 6.4.1.2). Catalysed by acetyl-CoA carboxylase, biotin carboxylase subunit: accC (ACK3BB_12405); acetyl-CoA carboxylase carboxyl transferase subunit beta: accD (ACK3BB_01990).
Acetyl-CoA => alpha-Isopropylmalate. alpha-Isopropylmalate + CoA <=> Acetyl-CoA + 3-Methyl-2-oxobutanoic acid + H2O (R01213, EC 2.3.3.13). Catalysed by 2-isopropylmalate synthase: ACK3BB_06875.
Phosphoenolpyruvate => Pyruvate. Nucleoside triphosphate + Pyruvate <=> NDP + Phosphoenolpyruvate (R02320, EC 2.7.1.40). Catalysed by pyruvate kinase: pyk.
(S)-Malate <=> Fumarate. (S)-Malate <=> Fumarate + H2O (R01082, EC 4.2.1.2). Catalysed by fumarate hydratase, class II: fumC (ACK3BB_11335).
Acetaldehyde <=> Acetate. Acetaldehyde + NADP+ + H2O <=> Acetate + NADPH + H+ (R00711, EC 1.2.1.-). Catalysed by aldehyde dehydrogenase: adh (ACK3BB_13050).
Ethanol <=> Acetaldehyde. Ethanol + NAD+ <=> Acetaldehyde + NADH + H+ (R00754, EC 1.1.1.1). Catalysed by S-(hydroxymethyl)glutathione dehydrogenase / alcohol dehydrogenase: ACK3BB_16015.
